A KEGG organism pathway
Organism: Mangifera indica (mango) (Eukaryotes > Plants > Eudicots > Sumac family)
Derived from the reference map by orthology, which does not show that the pathway is active here.

[Reaction sequence 1]
1. L-Glutamate => 4-Aminobutanoate. L-Glutamate <=> 4-Aminobutanoate + CO2 (R00261, EC 4.1.1.15). Catalysed by glutamate decarboxylase: 123196666, 123216180, 123224681.
2. 4-Aminobutanoate <=> Succinate semialdehyde. 4-Aminobutanoate + Pyruvate <=> Succinate semialdehyde + L-Alanine (R10178, EC 2.6.1.96). Catalysed by 4-aminobutyrate---pyruvate transaminase: 123210378, 123227273.
3. Succinate semialdehyde => Succinate. Succinate semialdehyde + NAD+ + H2O <=> Succinate + NADH + H+ (R00713, EC 1.2.1.24). Catalysed by succinate-semialdehyde dehydrogenase, mitochondrial: 123197851, 123225067, 123226018.

[Further reactions]
L-Glutamate <=> Ammonia + 2-Oxoglutarate. L-Glutamate + NAD+ + H2O <=> 2-Oxoglutarate + Ammonia + NADH + H+ (R00243, EC 1.4.1.3). Catalysed by glutamate dehydrogenase (NAD(P)+): 123207071, 123207192, 123216704, 123221315, 123224195.
L-Glutamine + 2-Oxoglutarate => L-Glutamate. 2 L-Glutamate + NAD+ <=> L-Glutamine + 2-Oxoglutarate + NADH + H+ (R00093, EC 1.4.1.14). Catalysed by glutamate synthase (NADH): 123198124, 123206665, 123226207.
L-Glutamate <=> Ammonia + 2-Oxoglutarate. L-Glutamate + NADP+ + H2O <=> 2-Oxoglutarate + Ammonia + NADPH + H+ (R00248, EC 1.4.1.3, 1.4.1.4). Catalysed by glutamate dehydrogenase (NAD(P)+): 123207071, 123207192, 123216704, 123221315, 123224195; glutamate dehydrogenase (NADP+): 123205828, 123211795, 123219351.
L-Glutamate => L-Glutamine. ATP + L-Glutamate + Ammonia <=> ADP + Orthophosphate + L-Glutamine (R00253, EC 6.3.1.2). Catalysed by glutamine synthetase: 123197930, 123205754, 123209972, 123226486.
L-Glutamine => Ammonia + L-Glutamate. L-Glutamine + H2O <=> L-Glutamate + Ammonia (R00256, EC 6.3.5.5). Catalysed by carbamoyl-phosphate synthase large subunit: 123208286; carbamoyl-phosphate synthase small subunit: 123199783.
L-Glutamine => Carbamoyl phosphate. 2 ATP + L-Glutamine + HCO3- + H2O <=> 2 ADP + Orthophosphate + L-Glutamate + Carbamoyl phosphate (R00575, EC 6.3.5.5). Catalysed by carbamoyl-phosphate synthase large subunit: 123208286; carbamoyl-phosphate synthase small subunit: 123199783.
2-Oxoglutaramate => 2-Oxoglutarate. 2-Oxoglutaramate + H2O <=> 2-Oxoglutarate + Ammonia (R00269, EC 3.5.1.3). Catalysed by omega-amidase: 123193854, 123201048, 123218138.
L-Glutamine => D-Glucosamine 6-phosphate. L-Glutamine + D-Fructose 6-phosphate <=> L-Glutamate + D-Glucosamine 6-phosphate (R00768, EC 2.6.1.16). Catalysed by glutamine---fructose-6-phosphate transaminase (isomerizing): 123209387, 123221764.
L-Glutamine => 5-Phosphoribosylamine. 5-Phosphoribosylamine + Diphosphate + L-Glutamate <=> L-Glutamine + 5-Phospho-alpha-D-ribose 1-diphosphate + H2O (R01072, EC 2.4.2.14). Catalysed by amidophosphoribosyltransferase: 123215070, 123226900.
(S)-1-Pyrroline-5-carboxylate <=> L-Glutamate. (S)-1-Pyrroline-5-carboxylate + NAD+ + 2 H2O <=> L-Glutamate + NADH + H+ (R00707, EC 1.2.1.88). Catalysed by 1-pyrroline-5-carboxylate dehydrogenase: 123211093.
(S)-1-Pyrroline-5-carboxylate <=> L-Glutamate. (S)-1-Pyrroline-5-carboxylate + NADP+ + 2 H2O <=> L-Glutamate + NADPH + H+ (R00708, EC 1.2.1.88). Catalysed by 1-pyrroline-5-carboxylate dehydrogenase: 123211093.
L-Alanine <=> Pyruvate. L-Alanine + 2-Oxoglutarate <=> Pyruvate + L-Glutamate (R00258, EC 2.6.1.2). Catalysed by alanine transaminase: 123211957, 123219413; glutamate--glyoxylate aminotransferase: 123214620, 123217376.
L-Alanine => Pyruvate. L-Alanine + Glyoxylate <=> Pyruvate + Glycine (R00369, EC 2.6.1.44). Catalysed by alanine-glyoxylate transaminase / (R)-3-amino-2-methylpropionate-pyruvate transaminase: 123201646, 123205448, 123222782, 123223069; alanine-glyoxylate transaminase / serine-glyoxylate transaminase / serine-pyruvate transaminase: 123196732, 123205903; glutamate--glyoxylate aminotransferase: 123214620, 123217376.
2-Oxosuccinamate => Oxaloacetate. 2-Oxosuccinamate + H2O <=> Oxaloacetate + Ammonia (R00348, EC 3.5.1.3). Catalysed by omega-amidase: 123193854, 123201048, 123218138.
L-Aspartate <=> Oxaloacetate. L-Aspartate + 2-Oxoglutarate <=> Oxaloacetate + L-Glutamate (R00355, EC 2.6.1.1). Catalysed by aspartate aminotransferase, chloroplastic: 123194583; aspartate aminotransferase, cytoplasmic: 123194656, 123194659, 123195032; aspartate aminotransferase, mitochondrial: 123195546, 123229740.
L-Aspartate => Oxaloacetate. L-Aspartate + H2O + Oxygen <=> Oxaloacetate + Ammonia + Hydrogen peroxide (R00357, EC 1.4.3.16). Catalysed by L-aspartate oxidase: 123196206, 123206021.
L-Asparagine => L-Aspartate. L-Asparagine + H2O <=> L-Aspartate + Ammonia (R00485, EC 3.5.1.1). Catalysed by L-asparaginase / beta-aspartyl-peptidase: 123202999, 123210009, 123229334.
L-Aspartate <=> L-Asparagine. ATP + L-Aspartate + L-Glutamine + H2O <=> AMP + Diphosphate + L-Asparagine + L-Glutamate (R00578, EC 6.3.5.4). Catalysed by asparagine synthase (glutamine-hydrolysing): 123209826, 123221672, 123225284.
L-Aspartate => N6-(1,2-Dicarboxyethyl)-AMP. GTP + IMP + L-Aspartate <=> GDP + Orthophosphate + N6-(1,2-Dicarboxyethyl)-AMP (R01135, EC 6.3.4.4). Catalysed by adenylosuccinate synthase: 123198239, 123226382.
N6-(1,2-Dicarboxyethyl)-AMP => Fumarate. N6-(1,2-Dicarboxyethyl)-AMP <=> Fumarate + AMP (R01083, EC 4.3.2.2). Catalysed by adenylosuccinate lyase: 123192538, 123206931, 123227136.
L-Aspartate => N-Carbamoyl-L-aspartate. Carbamoyl phosphate + L-Aspartate <=> Orthophosphate + N-Carbamoyl-L-aspartate (R01397, EC 2.1.3.2). Catalysed by aspartate carbamoyltransferase catalytic subunit: 123220005.
L-Aspartate => N-(L-Arginino)succinate. ATP + L-Citrulline + L-Aspartate <=> AMP + Diphosphate + N-(L-Arginino)succinate (R01954, EC 6.3.4.5). Catalysed by argininosuccinate synthase: 123212089.
N-(L-Arginino)succinate => Fumarate. N-(L-Arginino)succinate <=> Fumarate + L-Arginine (R01086, EC 4.3.2.1). Catalysed by argininosuccinate lyase: 123203644.

The pathway described above: Alanine, aspartate and glutamate metabolism - Mangifera indica (mango)
KEGG pathway minc00250
Class: Metabolism > Amino acid metabolism

[Modules complete in this genome]
GABA (gamma-Aminobutyrate) shunt (M00027)
